L-arginine biosynthesis in Escherichia coli O83:H1 str. NRG 857C

Class: Amino-acid biosynthesis. Proteins placed by automatic annotation (unreviewed entries).

Sub-pathway: L-ornithine from N(2)-acetyl-L-ornithine (linear)
Step 1 of 1: acetylornithine deacetylase (EC 3.5.1.16). Genes: argE (NRG857_19770, A0A0H3ENR4)
  N(2)-acetyl-L-ornithine + H2O = L-ornithine + acetate [RHEA:15941]

Sub-pathway: N(2)-acetyl-L-ornithine from L-glutamate
Step 1 of 4: amino-acid N-acetyltransferase (EC 2.3.1.1). Genes: argA (NRG857_13920, A0A0H3EN21)
  L-glutamate + acetyl-CoA = N-acetyl-L-glutamate + CoA + H(+) [RHEA:24292]
Step 2 of 4: acetylglutamate kinase (EC 2.7.2.8). Genes: argB (NRG857_19780, A0A0H3EPP5)
  N-acetyl-L-glutamate + ATP = N-acetyl-L-glutamyl 5-phosphate + ADP [RHEA:14629]
Step 3 of 4: N-acetyl-gamma-glutamyl-phosphate reductase (EC 1.2.1.38). Genes: argC (NRG857_19775, A0A0H3ESJ2)
  N-acetyl-L-glutamate 5-semialdehyde + phosphate + NADP(+) = N-acetyl-L-glutamyl 5-phosphate + NADPH + H(+) [RHEA:21588]
Step 4 of 4: acetylornithine transaminase (EC 2.6.1.11); succinyldiaminopimelate transaminase (EC 2.6.1.17). Genes: argD (NRG857_16655, A0A0H3EMM2)
  N(2)-acetyl-L-ornithine + 2-oxoglutarate = N-acetyl-L-glutamate 5-semialdehyde + L-glutamate [RHEA:18049]
  N-succinyl-(2S,6S)-2,6-diaminopimelate + 2-oxoglutarate = (S)-2-succinylamino-6-oxoheptanedioate + L-glutamate [RHEA:11960]

Sub-pathway: carbamoyl phosphate from bicarbonate
Step 1 of 1: carbamoyl-phosphate synthase (glutamine-hydrolyzing) (EC 6.3.5.5). Genes: carA (NRG857_00170, A0A0H3ECQ7)
  hydrogencarbonate + L-glutamine + 2 ATP + H2O = carbamoyl phosphate + L-glutamate + 2 ADP + phosphate + 2 H(+) [RHEA:18633]
  L-glutamine + H2O = L-glutamate + NH4(+) [RHEA:15889]
Step 1 of 1: carbamoyl-phosphate synthase (glutamine-hydrolyzing) (EC 6.3.5.5); carbamoyl-phosphate synthase (ammonia) (EC 6.3.4.16). Genes: carB (NRG857_00175, A0A0H3EEV4)
  hydrogencarbonate + L-glutamine + 2 ATP + H2O = carbamoyl phosphate + L-glutamate + 2 ADP + phosphate + 2 H(+) [RHEA:18633]
  hydrogencarbonate + NH4(+) + 2 ATP = carbamoyl phosphate + 2 ADP + phosphate + 2 H(+) [RHEA:18029]

Sub-pathway: L-arginine from L-ornithine and carbamoyl phosphate
Step 2 of 3: argininosuccinate synthase (EC 6.3.4.5). Genes: argG (NRG857_15735, A0A0H3EP51)
  L-citrulline + L-aspartate + ATP = 2-(N(omega)-L-arginino)succinate + AMP + diphosphate + H(+) [RHEA:10932]
Step 3 of 3: argininosuccinate lyase (EC 4.3.2.1). Genes: argH (NRG857_19785, A0A0H3EPL1)
  2-(N(omega)-L-arginino)succinate = fumarate + L-arginine [RHEA:24020]

Not placed at a step:
Other members. Genes: argR (NRG857_21605, A0A0H3EPI8), argR (NRG857_16020, A0A0H3EQ44)
